Methylamine degradation in Nakamurella flava

Class: One-carbon metabolism. Proteins placed by automatic annotation (unreviewed entries).

Other members. Genes: FDO65_06780 (A0A4U6QLD4)
